L-valine biosynthesis in Aurantimicrobium photophilum

Class: Amino-acid biosynthesis. Proteins placed by automatic annotation (unreviewed entries).

Sub-pathway: L-valine from pyruvate
Step 1 of 4: acetolactate synthase (EC 2.2.1.6). Genes: AURMO_00564 (A0A2Z3RWF6), AURMO_00563 (A0A2Z3RZ16)
  2 pyruvate + H(+) = (2S)-2-acetolactate + CO2 [RHEA:25249]
Step 2 of 4: ketol-acid reductoisomerase (NADP(+)) (EC 1.1.1.86); ketol-acid reductoisomerase [NAD(P)(+)] (EC 1.1.1.383). Genes: ilvC (AURMO_00565, A0A2Z3S2E8)
  (2R)-2,3-dihydroxy-3-methylbutanoate + NADP(+) = (2S)-2-acetolactate + NADPH + H(+) [RHEA:22068]
  (2R,3R)-2,3-dihydroxy-3-methylpentanoate + NADP(+) = (S)-2-ethyl-2-hydroxy-3-oxobutanoate + NADPH + H(+) [RHEA:13493]
Step 3 of 4: dihydroxy-acid dehydratase (EC 4.2.1.9). Genes: ilvD (AURMO_00562, A0A2Z3RWG0)
  (2R,3R)-2,3-dihydroxy-3-methylpentanoate = (S)-3-methyl-2-oxopentanoate + H2O [RHEA:27694]
  (2R)-2,3-dihydroxy-3-methylbutanoate = 3-methyl-2-oxobutanoate + H2O [RHEA:24809]
Step 4 of 4: branched-chain-amino-acid transaminase (EC 2.6.1.42). Genes: AURMO_00570 (A0A2Z3S1B2)
  L-valine + 2-oxoglutarate = 3-methyl-2-oxobutanoate + L-glutamate [RHEA:24813]
  L-leucine + 2-oxoglutarate = 4-methyl-2-oxopentanoate + L-glutamate [RHEA:18321]
  L-isoleucine + 2-oxoglutarate = (S)-3-methyl-2-oxopentanoate + L-glutamate [RHEA:24801]
